Isopentenyl diphosphate biosynthesis via mevalonate pathway in Zonotrichia albicollis

Class: Isoprenoid biosynthesis. Proteins placed by automatic annotation (unreviewed entries).

Sub-pathway: isopentenyl diphosphate from (R)-mevalonate
Step 1 of 3: mevalonate kinase (EC 2.7.1.36). Genes: MVK (A0A8D2QFQ7)
  (R)-mevalonate + ATP = (R)-5-phosphomevalonate + ADP + H(+) [RHEA:17065]
